L-tryptophan biosynthesis in Tessaracoccus rhinocerotis

Class: Amino-acid biosynthesis. Proteins placed by automatic annotation (unreviewed entries).

Sub-pathway: L-tryptophan from chorismate
Step 1 of 5: anthranilate synthase (EC 4.1.3.27). Genes: trpE (FOJ82_12785, A0A553JY93)
  chorismate + L-glutamine = anthranilate + pyruvate + L-glutamate + H(+) [RHEA:21732]
Step 2 of 5: anthranilate phosphoribosyltransferase (EC 2.4.2.18). Genes: trpD (FOJ82_06975, A0A553K2C6)
  N-(5-phospho-beta-D-ribosyl)anthranilate + diphosphate = 5-phospho-alpha-D-ribose 1-diphosphate + anthranilate [RHEA:11768]
Step 4 of 5: indole-3-glycerol-phosphate synthase (EC 4.1.1.48). Genes: trpC (FOJ82_12770, A0A553JY76)
  1-(2-carboxyphenylamino)-1-deoxy-D-ribulose 5-phosphate + H(+) = (1S,2R)-1-C-(indol-3-yl)glycerol 3-phosphate + CO2 + H2O [RHEA:23476]
Step 5 of 5: tryptophan synthase (EC 4.2.1.20). Genes: trpA (FOJ82_12755, A0A553JY75), trpB (FOJ82_12760, A0A553JY78), trpB (FOJ82_10800, A0A553JZA5)
  (1S,2R)-1-C-(indol-3-yl)glycerol 3-phosphate + L-serine = D-glyceraldehyde 3-phosphate + L-tryptophan + H2O [RHEA:10532]
